A KEGG organism pathway
Organism: Anas platyrhynchos (mallard) (Eukaryotes > Animals > Birds > Anseriformes)
Derived from the reference map by orthology, which does not show that the pathway is active here.

Interactions and regulation (reference wiring, genes placed by orthology)
- Key: -> activation, -| inhibition, => induced expression, =| repressed expression, --- binding, -+- dissociation, ..> indirect effect, -/- lost interaction, ... state change.
- Erastin -| SLC7A11/101796443 [SLC7A11]
- Sorafenib (USAN/INN) -| SLC7A11/101796443 [SLC7A11]
- L-Glutamate -| SLC7A11/101796443 [SLC7A11]
- Sulfasalazine (USP/INN) -| SLC7A11/101796443 [SLC7A11]
- RSL3 -| GPX4
- Fe3+ --- TF
- TF --- TFRC
- TFRC --- TF
- PCBP2 --- Fe2+
- VDAC2 group (VDAC2, VDAC3, 113840724 [VDAC2], 113841418 [VDAC2], 119716487 [VDAC2]) -> Hydroxyl radical/Hydrogen peroxide (indirect effect)
- CYBB -> Hydroxyl radical/Hydrogen peroxide (indirect effect)
- Fe3+ --- FTH1
- NCOA4 --- FTH1

Genes
- SLC7A11 (101797014): cystine/glutamate transporter [K13869]
- 101796443: cystine/glutamate transporter isoform X1 [K13869]
- GCLC (101799767): glutamate--cysteine ligase catalytic subunit isoform X1 [K11204; EC 6.3.2.2]
- 119716475: glutamate--cysteine ligase catalytic subunit-like [K11204; EC 6.3.2.2]
- GCLM (101799324): glutamate--cysteine ligase regulatory subunit [K11205]
- GSS (101789943): glutathione synthetase [K21456; EC 6.3.2.3]
- GPX4 (101796330): phospholipid hydroperoxide glutathione peroxidase [K05361; EC 1.11.1.12]
- ACSL1 (101798039): long-chain-fatty-acid--CoA ligase 1 [K01897; EC 6.2.1.3]
- ACSL5 (101801834): long-chain-fatty-acid--CoA ligase 5 [K01897; EC 6.2.1.3]
- ACSL3 (101796118): long-chain-fatty-acid--CoA ligase 3 isoform X1 [K01897; EC 6.2.1.3]
- ACSL4 (101798003): long-chain-fatty-acid--CoA ligase 4 isoform X1 [K01897; EC 6.2.1.3]
- ACSL6 (101790201): long-chain-fatty-acid--CoA ligase 6 isoform X1 [K01897; EC 6.2.1.3]
- LPCAT3 (101791589): lysophospholipid acyltransferase 5 [K13515; EC 2.3.1.23, 2.3.1.-]
- SAT1 (101795318): diamine acetyltransferase 1 [K00657; EC 2.3.1.57]
- TF (101795303): serotransferrin [K14736]
- TFRC (101803068): transferrin receptor protein 1 [K06503]
- STEAP3 (101789616): metalloreductase STEAP3 isoform X1 [K10142; EC 1.16.1.-]
- SLC39A8 (101802996): metal cation symporter ZIP8 isoform X1 [K14714]
- SLC39A14 (101794487): metal cation symporter ZIP14 isoform X1 [K14720]
- PCBP2 (119715480): poly(rC)-binding protein 2 isoform X1 [K13162]
- SLC40A1 (101803155): solute carrier family 40 member 1 [K14685]
- CP (101795788): ceruloplasmin isoform X1 [K13624; EC 1.16.3.1]
- FTH1 (101798267): ferritin heavy chain [K00522; EC 1.16.3.1]
- MAP1LC3C (101793352): microtubule-associated proteins 1A/1B light chain 3C [K10435]
- MAP1LC3B (101798675): microtubule-associated proteins 1A/1B light chain 3B [K10435]
- MAP1LC3A (101798980): microtubule-associated proteins 1A/1B light chain 3A isoform X1 [K10435]
- 113839860: microtubule-associated proteins 1A/1B light chain 3C-like [K10435]
- ATG5 (101798467): autophagy protein 5 isoform X2 [K08339]
- ATG7 (101793699): ubiquitin-like modifier-activating enzyme ATG7 isoform X1 [K08337]
- NCOA4 (101794444): nuclear receptor coactivator 4 isoform X2 [K09289]
- PRNP (119713510): major prion protein homolog [K05634]
- HMOX1 (101805057): heme oxygenase 1 [K00510; EC 1.14.14.18]
- VDAC2 (101791585): voltage-dependent anion-selective channel protein 2 isoform X1 [K15040]
- 113840724: voltage-dependent anion-selective channel protein 2-like [K15040]
- 113841418: voltage-dependent anion-selective channel protein 2-like [K15040]
- 119716487: voltage-dependent anion-selective channel protein 2-like [K15040]
- VDAC3 (101789930): voltage-dependent anion-selective channel protein 3 isoform X2 [K15041]
- CYBB (101792171): cytochrome b-245 heavy chain [K21421; EC 1.-.-.-]

This pathway is Ferroptosis - Anas platyrhynchos (mallard).
KEGG pathway apla04216
Class: Cellular Processes > Cell growth and death
